Protein glycosylation in Cyphellophora europaea CBS 101466

Class: Protein modification. Proteins placed by automatic annotation (unreviewed entries).

Member: UDP-N-acetylglucosamine--dolichyl-phosphate N-acetylglucosaminephosphotransferase (EC 2.7.8.15). Genes: HMPREF1541_00263 (W2SDU5)
  a di-trans,poly-cis-dolichyl phosphate + UDP-N-acetyl-alpha-D-glucosamine = an N-acetyl-alpha-D-glucosaminyl-diphospho-di-trans,poly-cis-dolichol + UMP [RHEA:13289]
Member: dolichyldiphosphatase (EC 3.6.1.43). Genes: HMPREF1541_08872 (W2RLI5)
  a di-trans,poly-cis-dolichyl diphosphate + H2O = a di-trans,poly-cis-dolichyl phosphate + phosphate + H(+) [RHEA:14385]
Member: dolichyl-phosphate-mannose--protein mannosyltransferase (EC 2.4.1.109). Genes: HMPREF1541_08620 (W2RKV5), HMPREF1541_08129 (W2RN20), HMPREF1541_09516 (W2SCC2)
  a di-trans,poly-cis-dolichyl beta-D-mannosyl phosphate + L-seryl-[protein] = 3-O-(alpha-D-mannosyl)-L-seryl-[protein] + a di-trans,poly-cis-dolichyl phosphate + H(+) [RHEA:17377]
  a di-trans,poly-cis-dolichyl beta-D-mannosyl phosphate + L-threonyl-[protein] = 3-O-(alpha-D-mannosyl)-L-threonyl-[protein] + a di-trans,poly-cis-dolichyl phosphate + H(+) [RHEA:53396]
Member: dolichyl-phosphate beta-D-mannosyltransferase (EC 2.4.1.83). Genes: HMPREF1541_10708 (W2S7Y4)
  a di-trans,poly-cis-dolichyl phosphate + GDP-alpha-D-mannose = a di-trans,poly-cis-dolichyl beta-D-mannosyl phosphate + GDP [RHEA:21184]
Member: dolichyl-diphosphooligosaccharide--protein glycotransferase (EC 2.4.99.18). Genes: HMPREF1541_08010 (W2RKL0)
  a di-trans,poly-cis-dolichyl diphosphooligosaccharide + L-asparaginyl-[protein] = N(4)-(oligosaccharide-(1->4)-N-acetyl-beta-D-glucosaminyl-(1->4)-N-acetyl-beta-D-glucosaminyl)-L-asparaginyl-[protein] + a di-trans,poly-cis-dolichyl diphosphate + H(+) [RHEA:22980]
Member: GDP-Man:Man2GlcNAc2-PP-dolichol alpha-1,6-mannosyltransferase (EC 2.4.1.257); GDP-Man:Man1GlcNAc2-PP-dolichol alpha-1,3-mannosyltransferase (EC 2.4.1.132). Genes: HMPREF1541_10030 (W2SAV3)
  an alpha-D-Man-(1->3)-beta-D-Man-(1->4)-beta-D-GlcNAc-(1->4)-alpha-D-GlcNAc-diphospho-di-trans,poly-cis-dolichol + GDP-alpha-D-mannose = an alpha-D-Man-(1->3)-[alpha-D-Man-(1->6)]-beta-D-Man-(1->4)-beta-D-GlcNAc-(1->4)-alpha-D-GlcNAc-diphospho-di-trans,poly-cis-dolichol + GDP + H(+) [RHEA:29519]
  a beta-D-Man-(1->4)-beta-D-GlcNAc-(1->4)-alpha-D-GlcNAc-diphospho-di-trans,poly-cis-dolichol + GDP-alpha-D-mannose = an alpha-D-Man-(1->3)-beta-D-Man-(1->4)-beta-D-GlcNAc-(1->4)-alpha-D-GlcNAc-diphospho-di-trans,poly-cis-dolichol + GDP + H(+) [RHEA:29515]
Member: GDP-Man:Man3GlcNAc2-PP-dolichol alpha-1,2-mannosyltransferase (EC 2.4.1.131). Genes: HMPREF1541_00818 (W2SD47)
  an alpha-D-Man-(1->3)-[alpha-D-Man-(1->6)]-beta-D-Man-(1->4)-beta-D-GlcNAc-(1->4)-alpha-D-GlcNAc-diphospho-di-trans,poly-cis-dolichol + 2 GDP-alpha-D-mannose = an alpha-D-Man-(1->2)-alpha-D-Man-(1->2)-alpha-D-Man-(1->3)-[alpha-D-Man-(1->6)]-beta-D-Man-(1->4)-beta-D-GlcNAc-(1->4)-alpha-D-GlcNAc-diphospho-di-trans,poly-cis-dolichol + 2 GDP + 2 H(+) [RHEA:29523]
Member: dolichyl-P-Man:Man5GlcNAc2-PP-dolichol alpha-1,3-mannosyltransferase (EC 2.4.1.258). Genes: HMPREF1541_09993 (W2S8R2)
  an alpha-D-Man-(1->2)-alpha-D-Man-(1->2)-alpha-D-Man-(1->3)-[alpha-D-Man-(1->6)]-beta-D-Man-(1->4)-beta-D-GlcNAc-(1->4)-alpha-D-GlcNAc-diphospho-di-trans,poly-cis-dolichol + a di-trans,poly-cis-dolichyl beta-D-mannosyl phosphate = an alpha-D-Man-(1->2)-alpha-D-Man-(1->2)-alpha-D-Man-(1->3)-[alpha-D-Man-(1->3)-alpha-D-Man-(1->6)]-beta-D-Man-(1->4)-beta-D-GlcNAc-(1->4)-alpha-D-GlcNAc-diphospho-di-trans,poly-cis-dolichol + a di-trans,poly-cis-dolichyl phosphate + H(+) [RHEA:29527]
Member: dolichyl-P-Man:Man7GlcNAc2-PP-dolichol alpha-1,6-mannosyltransferase (EC 2.4.1.260). Genes: HMPREF1541_08332 (W2RLH3)
  an alpha-D-Man-(1->2)-alpha-D-Man-(1->2)-alpha-D-Man-(1->3)-[alpha-D-Man-(1->2)-alpha-D-Man-(1->3)-alpha-D-Man-(1->6)]-beta-D-Man-(1->4)-beta-D-GlcNAc-(1->4)-alpha-D-GlcNAc-diphospho-di-trans,poly-cis-dolichol + a di-trans,poly-cis-dolichyl beta-D-mannosyl phosphate = an alpha-D-Man-(1->2)-alpha-D-Man-(1->2)-alpha-D-Man-(1->3)-[alpha-D-Man-(1->2)-alpha-D-Man-(1->3)-[alpha-D-Man-(1->6)]-alpha-D-Man-(1->6)]-beta-D-Man-(1->4)-beta-D-GlcNAc-(1->4)-alpha-D-GlcNAc-diphospho-di-trans,poly-cis-dolichol + a di-trans,poly-cis-dolichyl phosphate + H(+) [RHEA:29535]
Member: dolichyl-P-Glc:Glc2Man9GlcNAc2-PP-dolichol alpha-1,2-glucosyltransferase (EC 2.4.1.256). Genes: HMPREF1541_01980 (W2S2C5)
  an alpha-D-Glc-(1->3)-alpha-D-Glc-(1->3)-alpha-D-Man-(1->2)-alpha-D-Man-(1->2)-alpha-D-Man-(1->3)-[alpha-D-Man-(1->2)-alpha-D-Man-(1->3)-[alpha-D-Man-(1->2)-alpha-D-Man-(1->6)]-alpha-D-Man-(1->6)]-beta-D-Man-(1->4)-beta-D-GlcNAc-(1->4)-alpha-D-GlcNAc-diphospho-di-trans,poly-cis-dolichol + a di-trans,poly-cis-dolichyl beta-D-glucosyl phosphate = a alpha-D-Glc-(1->2)-alpha-D-Glc-(1->3)-alpha-D-Glc-(1->3)-alpha-D-Man-(1->2)-alpha-D-Man-(1->2)-alpha-D-Man-(1->3)-[alpha-D-Man-(1->2)-alpha-D-Man-(1->3)-[alpha-D-Man-(1->2)-alpha-D-Man-(1->6)]-alpha-D-Man-(1->6)]-beta-D-Man-(1->4)-beta-D-GlcNAc-(1->4)-alpha-D-GlcNAc-diphospho-di-trans,poly-cis-dolichol + a di-trans,poly-cis-dolichyl phosphate + H(+) [RHEA:29543]
Member: dolichyl-P-Glc:Glc1Man9GlcNAc2-PP-dolichol alpha-1,3-glucosyltransferase (EC 2.4.1.265). Genes: HMPREF1541_05932 (W2RT61)
  an alpha-D-Glc-(1->3)-alpha-D-Man-(1->2)-alpha-D-Man-(1->2)-alpha-D-Man-(1->3)-[alpha-D-Man-(1->2)-alpha-D-Man-(1->3)-[alpha-D-Man-(1->2)-alpha-D-Man-(1->6)]-alpha-D-Man-(1->6)]-beta-D-Man-(1->4)-beta-D-GlcNAc-(1->4)-alpha-D-GlcNAc-diphospho-di-trans,poly-cis-dolichol + a di-trans,poly-cis-dolichyl beta-D-glucosyl phosphate = an alpha-D-Glc-(1->3)-alpha-D-Glc-(1->3)-alpha-D-Man-(1->2)-alpha-D-Man-(1->2)-alpha-D-Man-(1->3)-[alpha-D-Man-(1->2)-alpha-D-Man-(1->3)-[alpha-D-Man-(1->2)-alpha-D-Man-(1->6)]-alpha-D-Man-(1->6)]-beta-D-Man-(1->4)-beta-D-GlcNAc-(1->4)-alpha-D-GlcNAc-diphospho-di-trans,poly-cis-dolichol + a di-trans,poly-cis-dolichyl phosphate + H(+) [RHEA:31307]
Member: ditrans,polycis-polyprenyl diphosphate synthase [(2E,6E)-farnesyl diphosphate specific] (EC 2.5.1.87). Genes: HMPREF1541_08265 (W2RNG5)
  n isopentenyl diphosphate + (2E,6E)-farnesyl diphosphate = a di-trans,poly-cis-polyprenyl diphosphate + n diphosphate [RHEA:53008]
Member: mannosyl-oligosaccharide 1,2-alpha-mannosidase (EC 3.2.1.113). Genes: HMPREF1541_06255 (W2RR66)
  N(4)-(alpha-D-Man-(1->2)-alpha-D-Man-(1->2)-alpha-D-Man-(1->3)-[alpha-D-Man-(1->2)-alpha-D-Man-(1->3)-[alpha-D-Man-(1->2)-alpha-D-Man-(1->6)]-alpha-D-Man-(1->6)]-beta-D-Man-(1->4)-beta-D-GlcNAc-(1->4)-beta-D-GlcNAc)-L-asparaginyl-[protein] (N-glucan mannose isomer 9A1,2,3B1,2,3) + 4 H2O = N(4)-(alpha-D-Man-(1->3)-[alpha-D-Man-(1->3)-[alpha-D-Man-(1->6)]-alpha-D-Man-(1->6)]-beta-D-Man-(1->4)-beta-D-GlcNAc-(1->4)-beta-D-GlcNAc)-L-asparaginyl-[protein] (N-glucan mannose isomer 5A1,2) + 4 beta-D-mannose [RHEA:56008]
  N(4)-(alpha-D-Man-(1->2)-alpha-D-Man-(1->2)-alpha-D-Man-(1->3)-[alpha-D-Man-(1->3)-[alpha-D-Man-(1->2)-alpha-D-Man-(1->6)]-alpha-D-Man-(1->6)]-beta-D-Man-(1->4)-beta-D-GlcNAc-(1->4)-beta-D-GlcNAc)-L-asparaginyl-[protein] (N-glucan mannose isomer 8A1,2,3B1,3) + 3 H2O = N(4)-(alpha-D-Man-(1->3)-[alpha-D-Man-(1->3)-[alpha-D-Man-(1->6)]-alpha-D-Man-(1->6)]-beta-D-Man-(1->4)-beta-D-GlcNAc-(1->4)-beta-D-GlcNAc)-L-asparaginyl-[protein] (N-glucan mannose isomer 5A1,2) + 3 beta-D-mannose [RHEA:56028]
Member: polyprenal reductase (EC 1.3.1.94). Genes: HMPREF1541_07501 (W2RQB3)
  a di-trans,poly-cis-dolichal + NADP(+) = a di-trans,poly-cis-polyprenal + NADPH + H(+) [RHEA:80727]
Other members. Genes: HMPREF1541_07934 (W2RKE2), HMPREF1541_08436 (W2RMB7), HMPREF1541_06271 (W2RPI6), HMPREF1541_06884 (W2RSX6), HMPREF1541_05326 (W2RTQ9), HMPREF1541_05865 (W2RVA4), HMPREF1541_04700 (W2RXE0), HMPREF1541_03132 (W2RXM0), HMPREF1541_04184 (W2S2F9), HMPREF1541_04100 (W2S2G6), HMPREF1541_01691 (W2S3L7), HMPREF1541_01791 (W2S3V0), HMPREF1541_10103 (W2S915), HMPREF1541_00097 (W2SB24), HMPREF1541_01211 (W2SE67), HMPREF1541_00448 (W2SEC3), HMPREF1541_00799 (W2SF02)
